Upstream protein: Capn2
Organism: Mus musculus (translated from human by orthology)
Modification: phosphorylation
Evidence: text mining, prediction, high-throughput screens or automatic expansion of pathway diagrams; not curated as such by hand; the effect may be indirect
Protein name: Calpain-2 catalytic subunit

Proteins and sites reported downstream:
Abi1: Ser216 [REACH; PMID 32673396]
Limk1: Thr508 [REACH; PMID 34381117]